One subsystem of EMBL GEMs Massilia timonae NEU, a genome-scale metabolic model of Massilia timonae NEU: 6 reactions and 5 genes.
The model file names no subsystems; reactions are grouped by the subsystem or pathway that their identifiers have in BiGG, VMH, KEGG or MetaCyc, so a group may be only a fragment of its pathway.

1. Benzoate CoA ligase, EC 6.2.1.25
   ATP + CoA + 4 H+ + Benzoate → AMP + Diphosphate + Benzoyl-CoA  (cytosol)
   Genes: WP_071363611.1

2. Benzoylsuccinyl-CoA thiolase
   CoA + 4 H+ + O-Succinylbenzoyl-CoA ⇌ Succinyl-CoA + Benzoyl-CoA  (cytosol)

3. Succinyl:benzoate CoA transferase
   4 H+ + Succinyl-CoA + Benzoate ⇌ Succinate + Benzoyl-CoA  (cytosol)
   Genes: WP_071363185.1

4. Succinyl:4-hydroxybenzoate CoA transferase
   4-Hydroxybenzoate + Succinyl-CoA ⇌ Succinate + 4 hydroxybenoyl CoA  (cytosol)
   Genes: WP_071363185.1

5. 4-hydroxybenzoylCoA reducatse
   6 H+ + 4 hydroxybenoyl CoA + Ferredoxin (reduced form 4:2) → H2O + Benzoyl-CoA + Ferredoxin (oxidized form 4:2)  (cytosol)
   Genes: WP_005670645.1 and WP_071361894.1 and WP_071362602.1

6. 4-hydroxybenzoate--coenzyme A ligase, EC 6.2.1.27
   4-Hydroxybenzoate + ATP + CoA → AMP + Diphosphate + 4 hydroxybenoyl CoA  (cytosol)
   Genes: WP_071363611.1

Subsystem: Aromatic Compound degradation